AGORA2 Bifidobacterium longum ERR2221351: Glycerophospholipid metabolism
Organism: Bifidobacterium longum ERR2221351
110 reactions and 8 genes.

1. myristoyl-1-acylglycerol-3-phosphate O-acyltransferase (ACOAAGPAT140), EC 2.3.1.51
   1-tetradecanoyl-sn-glycerol 3-phosphate + Tetradecanoyl-CoA (n-C14:0CoA) → Coenzyme A + 1,2-ditetradecanoyl-sn-glycerol 3-phosphate  (cytosol)
   Genes: ERR2221351.contigs.RAST.CDS.883 or ERR2221351.contigs.RAST.CDS.1017
   MetaNetX MNXR94333

2. CDP-diacylglycerol synthetase (n-C14:0) (DASYN140), EC 2.7.7.41
   CTP + proton + 1,2-ditetradecanoyl-sn-glycerol 3-phosphate → CDP-1,2-ditetradecanoylglycerol + Diphosphate  (cytosol)
   Genes: ERR2221351.contigs.RAST.CDS.541
   MetaNetX MNXR82152

3. Phosphatidylglycerol synthase (n-C14:0) (PGSA140), EC 2.7.8.5
   CDP-1,2-ditetradecanoylglycerol + Glycerol 3-phosphate → CMP + proton + Phosphatidylglycerophosphate (ditetradecanoyl, n-C14:0)  (cytosol)
   Genes: ERR2221351.contigs.RAST.CDS.418 or ERR2221351.contigs.RAST.CDS.1030
   MetaNetX MNXR69693

4. palmitoyl-1-acylglycerol-3-phosphate O-acyltransferase (ACOAAGPAT160), EC 2.3.1.51
   1-hexadecanoyl-sn-glycerol 3-phosphate + Palmitoyl-CoA (n-C16:0CoA) → Coenzyme A + 1,2-dihexadecanoyl-sn-glycerol 3-phosphate  (cytosol)
   Genes: ERR2221351.contigs.RAST.CDS.1017 or ERR2221351.contigs.RAST.CDS.883
   MetaNetX MNXR94332

5. CDP-diacylglycerol synthetase (n-C16:0) (DASYN160), EC 2.7.7.41
   CTP + proton + 1,2-dihexadecanoyl-sn-glycerol 3-phosphate → CDP-1,2-dihexadecanoylglycerol + Diphosphate  (cytosol)
   Genes: ERR2221351.contigs.RAST.CDS.541
   MetaNetX MNXR82153

6. Phosphatidylglycerol synthase (n-C16:0) (PGSA160), EC 2.7.8.5
   CDP-1,2-dihexadecanoylglycerol + Glycerol 3-phosphate → CMP + proton + Phosphatidylglycerophosphate (dihexadecanoyl, n-C16:0)  (cytosol)
   Genes: ERR2221351.contigs.RAST.CDS.1030 or ERR2221351.contigs.RAST.CDS.418
   MetaNetX MNXR69695

7. anteisopentadecanoyl-1-acylglycerol-3-phosphate O-acyltransferase (ACOAAGPATAI15), EC 2.3.1.51
   1-anteisopentadecanoyl-sn-glycerol 3-phosphate (12-methyl-tetradecanoyl, anteiso-C15) + fa4coa,Anteiso-C15:0 CoA Anteisopentadecanoyl-CoA → Coenzyme A + proton + 1,2-dianteisopentadecanoyl-sn-glycerol 3-phosphate (12-methyl-tetradecanoyl, anteiso-C15)  (cytosol)
   Genes: ERR2221351.contigs.RAST.CDS.1017 or ERR2221351.contigs.RAST.CDS.883
   MetaNetX MNXR28675

8. anteisopentadecanoyl-phosphatidate cytidylyltransferase (DASYNAI15), EC 2.7.7.41
   CTP + proton + 1,2-dianteisopentadecanoyl-sn-glycerol 3-phosphate (12-methyl-tetradecanoyl, anteiso-C15) → CDP-1,2-dianteisopentadecanoylglycerol (12-methyl-tetradecanoyl, anteiso-C15) + Diphosphate  (cytosol)
   Genes: ERR2221351.contigs.RAST.CDS.541
   MetaNetX MNXR80505

9. anteisopentadecanoyl-CDPdiacylglycerolsn-glycerol-3-phosphate 3-phosphatidyltransferase (PGSAAI15), EC 2.7.8.5
   CDP-1,2-dianteisopentadecanoylglycerol (12-methyl-tetradecanoyl, anteiso-C15) + Glycerol 3-phosphate → CMP + proton + Phosphatidylglycerophosphate (12-methyl-tetradecanoyl, anteiso-C15)  (cytosol)
   Genes: ERR2221351.contigs.RAST.CDS.418 or ERR2221351.contigs.RAST.CDS.1030
   MetaNetX MNXR28720

10. isotetradecanoyl-1-acylglycerol-3-phosphate O-acyltransferase (ACOAAGPATI14), EC 2.3.1.51
   1-isotetradecanoyl-sn-glycerol 3-phosphate (12-methyl-tridecanoyl, iso-C14) + fa1coa,Iso-C14:0 CoA Isotetradecanoyl-CoA → Coenzyme A + proton + 1,2-diisotetradecanoyl-sn-glycerol 3-phosphate (12-methyl-tridecanoyl, iso-C14)  (cytosol)
   Genes: ERR2221351.contigs.RAST.CDS.883 or ERR2221351.contigs.RAST.CDS.1017
   MetaNetX MNXR28673

11. isotetradecanoyl-phosphatidate cytidylyltransferase (DASYNI14), EC 2.7.7.41
   CTP + proton + 1,2-diisotetradecanoyl-sn-glycerol 3-phosphate (12-methyl-tridecanoyl, iso-C14) → CDP-1,2-diisotetradecanoylglycerol (12-methyl-tridecanoyl, iso-C14) + Diphosphate  (cytosol)
   Genes: ERR2221351.contigs.RAST.CDS.541
   MetaNetX MNXR80503

12. isotetradecanoyl-CDPdiacylglycerolsn-glycerol-3-phosphate 3-phosphatidyltransferase (PGSAI14), EC 2.7.8.5
   CDP-1,2-diisotetradecanoylglycerol (12-methyl-tridecanoyl, iso-C14) + Glycerol 3-phosphate → CMP + proton + Phosphatidylglycerophosphate (12-methyltridecanoyl, iso-C14)  (cytosol)
   Genes: ERR2221351.contigs.RAST.CDS.1030 or ERR2221351.contigs.RAST.CDS.418
   MetaNetX MNXR28718

13. isopentadecanoyl-1-acylglycerol-3-phosphate O-acyltransferase (ACOAAGPATI15), EC 2.3.1.51
   1-isopentadecanoyl-sn-glycerol 3-phosphate (13-methyl-tetradecanoyl, iso-C15) + fa3coa,Iso-C15:0 CoA Isopentadecanoyl-CoA → Coenzyme A + proton + 1,2-diisopentadecanoyl-sn-glycerol 3-phosphate (13-methyl-tetradecanoyl, iso-C15)  (cytosol)
   Genes: ERR2221351.contigs.RAST.CDS.883 or ERR2221351.contigs.RAST.CDS.1017
   MetaNetX MNXR28674

14. isopentadecanoyl-phosphatidate cytidylyltransferase (DASYNI15), EC 2.7.7.41
   CTP + proton + 1,2-diisopentadecanoyl-sn-glycerol 3-phosphate (13-methyl-tetradecanoyl, iso-C15) → CDP-1,2-diisopentadecanoylglycerol (13-methyl-tetradecanoyl, iso-C15) + Diphosphate  (cytosol)
   Genes: ERR2221351.contigs.RAST.CDS.541
   MetaNetX MNXR80504

15. isopentadecanoyl-CDPdiacylglycerolsn-glycerol-3-phosphate 3-phosphatidyltransferase (PGSAI15), EC 2.7.8.5
   CDP-1,2-diisopentadecanoylglycerol (13-methyl-tetradecanoyl, iso-C15) + Glycerol 3-phosphate → CMP + proton + Phosphatidylglycerophosphate (13-methyltetradecanoyl, iso-C15)  (cytosol)
   Genes: ERR2221351.contigs.RAST.CDS.1030 or ERR2221351.contigs.RAST.CDS.418
   MetaNetX MNXR28719

16. isohexadecanoyl-1-acylglycerol-3-phosphate O-acyltransferase (ACOAAGPATI16), EC 2.3.1.51
   1-isohexadecanoyl-sn-glycerol 3-phosphate (14-methyl-pentadecanoyl, iso-C16) + fa6coa,Iso-C16:0 CoA Isohexadecanoyl-CoA → Coenzyme A + proton + 1,2-diisohexadecanoyl-sn-glycerol 3-phosphate (14-methyl-pentadecanoyl, iso-C16)  (cytosol)
   Genes: ERR2221351.contigs.RAST.CDS.1017 or ERR2221351.contigs.RAST.CDS.883
   MetaNetX MNXR28676

17. isohexadecanoyl-phosphatidate cytidylyltransferase (DASYNI16), EC 2.7.7.41
   CTP + proton + 1,2-diisohexadecanoyl-sn-glycerol 3-phosphate (14-methyl-pentadecanoyl, iso-C16) → CDP-1,2-diisohexadecanoylglycerol (14-methyl-pentadecanoyl, iso-C16) + Diphosphate  (cytosol)
   Genes: ERR2221351.contigs.RAST.CDS.541
   MetaNetX MNXR80506

18. isohexadecanoyl-CDPdiacylglycerolsn-glycerol-3-phosphate 3-phosphatidyltransferase (PGSAI16), EC 2.7.8.5
   CDP-1,2-diisohexadecanoylglycerol (14-methyl-pentadecanoyl, iso-C16) + Glycerol 3-phosphate → CMP + proton + Phosphatidylglycerophosphate (14-methylpentadecanoyl, iso-C16)  (cytosol)
   Genes: ERR2221351.contigs.RAST.CDS.418 or ERR2221351.contigs.RAST.CDS.1030
   MetaNetX MNXR28721

19. 1-tetradecanoyl-sn-glycerol 3-phosphate O-acyltransferase (n-C12:0) (AGPAT120), EC 2.3.1.51
   1-acyl-sn-glycerol 3-phosphate(2-) + Dodecanoyl-ACP (n-C12:0ACP) → acyl carrier protein + 1,2-didodecanoyl-sn-glycerol 3-phosphate  (cytosol)
   Genes: ERR2221351.contigs.RAST.CDS.883 or ERR2221351.contigs.RAST.CDS.1017
   MetaNetX MNXR68311

20. 2-methylbutanoyl-CoA[acyl-carrier-protein] transferase (2MBCOATA), EC 2.3.1.180
   2-methylbutanoyl-CoA(4-) + acyl carrier protein ⇌ 2-methylbutanoyl-ACP,2-methylbutyryl-ACP + Coenzyme A  (cytosol)
   MetaNetX MNXR53357

21. 14-methyl-hexa-decanoyl-ACP[acyl-carrier-protein] transferase (AIHPDCOATA), EC 2.3.1.180
   14-methyl-hexa-decanoyl-ACP + Coenzyme A ⇌ acyl carrier protein + fa12coa,Anteiso-C17:0 CoA Anteisoheptadecanoyl-CoA  (cytosol)
   MetaNetX MNXR53361

22. 15-methyl-hexa-decanoyl-ACP[acyl-carrier-protein] transferase (IHPDCOATA), EC 2.3.1.180
   15-methyl-hexa-decanoyl-ACP + Coenzyme A ⇌ acyl carrier protein + fa11coa, Iso-C17:0 CoA Isoheptadecanoyl-CoA  (cytosol)
   MetaNetX MNXR53363

23. 3-methylbutanoyl-CoA[acyl-carrier-protein] transferase (IVCOATA), EC 2.3.1.180
   acyl carrier protein + Isovaleryl-CoA ⇌ 3-methylbutanoyl-ACP,isovaleryl-ACP + Coenzyme A  (cytosol)
   MetaNetX MNXR53358

24. stearyl-ACP[acyl-carrier-protein] transferase (STCOATA), EC 2.3.1.180
   Coenzyme A + Octadecanoyl-ACP (n-C18:0ACP) ⇌ acyl carrier protein + Stearoyl-CoA (n-C18:0CoA)  (cytosol)
   MetaNetX MNXR53368

25. stearoyl-1-acylglycerol-3-phosphate O-acyltransferase (ACOAAGPAT180), EC 2.3.1.51
   1-octadecanoyl-sn-glycerol 3-phosphate + Stearoyl-CoA (n-C18:0CoA) → Coenzyme A + 1,2-dioctadecanoyl-sn-glycerol 3-phosphate  (cytosol)
   Genes: ERR2221351.contigs.RAST.CDS.883 or ERR2221351.contigs.RAST.CDS.1017
   MetaNetX MNXR94334

26. CDP-diacylglycerol synthetase (n-C18:0) (DASYN180), EC 2.7.7.41
   CTP + proton + 1,2-dioctadecanoyl-sn-glycerol 3-phosphate → CDP-1,2-dioctadecanoylglycerol + Diphosphate  (cytosol)
   Genes: ERR2221351.contigs.RAST.CDS.541
   MetaNetX MNXR82154

27. Phosphatidylglycerol synthase (n-C18:0) (PGSA180), EC 2.7.8.5
   CDP-1,2-dioctadecanoylglycerol + Glycerol 3-phosphate → CMP + proton + Phosphatidylglycerophosphate (dioctadecanoyl, n-C18:0)  (cytosol)
   Genes: ERR2221351.contigs.RAST.CDS.418 or ERR2221351.contigs.RAST.CDS.1030
   MetaNetX MNXR69698

28. phosphatidylglycerol phosphate phosphatase (n-C18:0) (PGPP180), EC 3.1.3.27
   Water + Phosphatidylglycerophosphate (dioctadecanoyl, n-C18:0) → Phosphatidylglycerol (dioctadecanoyl, n-C18:0) + hydrogenphosphate  (cytosol)
   MetaNetX MNXR69686

29. stearoyl-cardiolipin synthase (CLPNS180), EC 2.7.8.-
   2 Phosphatidylglycerol (dioctadecanoyl, n-C18:0) ⇌ cardiolipin (tetraoctadecanoyl, n-C18:0) + Glycerol  (cytosol)
   MetaNetX MNXR80555

30. anteisoheptadecanoyl-cardiolipin synthase (CLPNSAI17), EC 2.7.8.-
   2 Phosphatidylglycerol (14-methyl-hexadecanoyl, anteiso-C17) ⇌ cardiolipin (14-methyl-hexadecanoyl, anteiso-C17) + Glycerol  (cytosol)
   MetaNetX MNXR80557

31. isoheptadecanoyl-cardiolipin synthase (CLPNSI17), EC 2.7.8.-
   2 Phosphatidylglycerol (15-methyl-hexadecanoyl, iso-C17) ⇌ cardiolipin (15-methyl-hexadecanoyl, iso-C17) + Glycerol  (cytosol)
   MetaNetX MNXR80556

32. Phosphatidylserine syntase (n-C18:0) (PSSA180), EC 2.7.8.8
   CDP-1,2-dioctadecanoylglycerol + L-serine → CMP + proton + phosphatidylserine (dioctadecanoyl, n-C18:0)  (cytosol)
   MetaNetX MNXR69817

33. Phosphatidylserine decarboxylase (n-C18:0) (PSD180), EC 4.1.1.65
   proton + phosphatidylserine (dioctadecanoyl, n-C18:0) → Carbon dioxide + phosphatidylethanolamine (dioctadecanoyl, n-C18:0)  (cytosol)
   MetaNetX MNXR69806

34. isoheptadecanoyl-1-acylglycerol-3-phosphate O-acyltransferase (ACOAAGPATI17), EC 2.3.1.51
   1-isoheptadecanoyl-sn-glycerol 3-phosphate (15-methyl-hexadecanoyl, iso-C17) + fa11coa, Iso-C17:0 CoA Isoheptadecanoyl-CoA → Coenzyme A + 1,2-diisoheptadecanoyl-sn-glycerol 3-phosphate (15-methyl-hexadecanoyl, iso-C17)  (cytosol)
   Genes: ERR2221351.contigs.RAST.CDS.883 or ERR2221351.contigs.RAST.CDS.1017
   MetaNetX MNXR28672

35. isoheptadecanoyl-phosphatidate cytidylyltransferase (DASYNI17), EC 2.7.7.41
   CTP + proton + 1,2-diisoheptadecanoyl-sn-glycerol 3-phosphate (15-methyl-hexadecanoyl, iso-C17) → CDP-1,2-diisoheptadecanoylglycerol (15-methyl-hexadecanoyl, iso-C17) + Diphosphate  (cytosol)
   Genes: ERR2221351.contigs.RAST.CDS.541
   MetaNetX MNXR80501

36. isoheptadecanoyl-CDPdiacylglycerolsn-glycerol-3-phosphate 3-phosphatidyltransferase (PGSAI17), EC 2.7.8.5
   CDP-1,2-diisoheptadecanoylglycerol (15-methyl-hexadecanoyl, iso-C17) + Glycerol 3-phosphate → CMP + proton + Phosphatidylglycerophosphate (15-methyl-hexadecanoyl, iso-C17)  (cytosol)
   Genes: ERR2221351.contigs.RAST.CDS.418 or ERR2221351.contigs.RAST.CDS.1030
   MetaNetX MNXR28716

37. isoheptadecanoyl-Phosphatidylglycerophosphate phosphohydrolase (PGPPI17), EC 3.1.3.27
   Water + Phosphatidylglycerophosphate (15-methyl-hexadecanoyl, iso-C17) → Phosphatidylglycerol (15-methyl-hexadecanoyl, iso-C17) + hydrogenphosphate  (cytosol)
   MetaNetX MNXR28722

38. isoheptadecanoyl-CDPdiacylglycerol-serine O-phosphatidyltransferase (PSSAI17), EC 2.7.8.8
   CDP-1,2-diisoheptadecanoylglycerol (15-methyl-hexadecanoyl, iso-C17) + L-serine → CMP + proton + Phosphatidylserine (15-methyl-hexadecanoyl, iso-C17)  (cytosol)
   MetaNetX MNXR28683

39. isoheptadecanoyl-phosphatidylserine decarboxylase (PSDI17), EC 4.1.1.65
   proton + Phosphatidylserine (15-methyl-hexadecanoyl, iso-C17) → Carbon dioxide + Phosphatidylethanolamine (15-methyl-hexadecanoyl, iso-C17)  (cytosol)
   MetaNetX MNXR28689

40. isoheptadecanoyl-glycerol-3-phosphate O-acyltransferase (G3PATI17), EC 2.3.1.15
   Glycerol 3-phosphate + fa11coa, Iso-C17:0 CoA Isoheptadecanoyl-CoA → 1-isoheptadecanoyl-sn-glycerol 3-phosphate (15-methyl-hexadecanoyl, iso-C17) + Coenzyme A  (cytosol)
   MetaNetX MNXR28662

41. anteisoheptadecanoyl-1-acylglycerol-3-phosphate O-acyltransferase (ACOAAGPATAI17), EC 2.3.1.51
   1-anteisoheptadecanoyl-sn-glycerol 3-phosphate (14-methyl-hexadecanoyl, anteiso-C17) + fa12coa,Anteiso-C17:0 CoA Anteisoheptadecanoyl-CoA → Coenzyme A + 1,2-dianteisoheptadecanoyl-sn-glycerol 3-phosphate (14-methyl-hexadecanoyl, anteiso-C17)  (cytosol)
   Genes: ERR2221351.contigs.RAST.CDS.1017 or ERR2221351.contigs.RAST.CDS.883
   MetaNetX MNXR28671

42. anteisoheptadecanoyl-phosphatidate cytidylyltransferase (DASYNAI17), EC 2.7.7.41
   CTP + proton + 1,2-dianteisoheptadecanoyl-sn-glycerol 3-phosphate (14-methyl-hexadecanoyl, anteiso-C17) → CDP-1,2-dianteisoheptadecanoylglycerol (14-methyl-hexadecanoyl, anteiso-C17) + Diphosphate  (cytosol)
   Genes: ERR2221351.contigs.RAST.CDS.541
   MetaNetX MNXR80502

43. anteisoheptadecanoyl-CDPdiacylglycerolsn-glycerol-3-phosphate 3-phosphatidyltransferase (PGSAAI17), EC 2.7.8.5
   CDP-1,2-dianteisoheptadecanoylglycerol (14-methyl-hexadecanoyl, anteiso-C17) + Glycerol 3-phosphate → CMP + proton + Phosphatidylglycerophosphate (14-methyl-hexadecanoyl, anteiso-C17)  (cytosol)
   Genes: ERR2221351.contigs.RAST.CDS.418 or ERR2221351.contigs.RAST.CDS.1030
   MetaNetX MNXR28717

44. anteisoheptadecanoyl-Phosphatidylglycerophosphate phosphohydrolase (PGPPAI17), EC 3.1.3.27
   Water + Phosphatidylglycerophosphate (14-methyl-hexadecanoyl, anteiso-C17) → Phosphatidylglycerol (14-methyl-hexadecanoyl, anteiso-C17) + hydrogenphosphate  (cytosol)
   MetaNetX MNXR28723

45. anteisoheptadecanoyl-CDPdiacylglycerol-serine O-phosphatidyltransferase (PSSAAI17), EC 2.7.8.8
   CDP-1,2-dianteisoheptadecanoylglycerol (14-methyl-hexadecanoyl, anteiso-C17) + L-serine → CMP + proton + Phosphatidylserine (14-methyl-hexadecanoyl, anteiso-C17)  (cytosol)
   MetaNetX MNXR28684

46. anteisoheptadecanoyl-phosphatidylserine decarboxylase (PSDAI17), EC 4.1.1.65
   proton + Phosphatidylserine (14-methyl-hexadecanoyl, anteiso-C17) → Carbon dioxide + Phosphatidylethanolamine (14-methyl-hexadecanoyl, anteiso-C17)  (cytosol)
   MetaNetX MNXR28690

47. anteisoheptadecanoyl-glycerol-3-phosphate O-acyltransferase (G3PATAI17), EC 2.3.1.15
   fa12coa,Anteiso-C17:0 CoA Anteisoheptadecanoyl-CoA + Glycerol 3-phosphate → 1-anteisoheptadecanoyl-sn-glycerol 3-phosphate (14-methyl-hexadecanoyl, anteiso-C17) + Coenzyme A  (cytosol)
   MetaNetX MNXR28663

48. CDP-diacylglycerol synthetase (n-C12:0) (DASYN120), EC 2.7.7.41
   CTP + proton + 1,2-didodecanoyl-sn-glycerol 3-phosphate → CDP-1,2-didodecanoylglycerol + Diphosphate  (cytosol)
   Genes: ERR2221351.contigs.RAST.CDS.541
   MetaNetX MNXR68647

49. Phosphatidylglycerol synthase (n-C12:0) (PGSA120), EC 2.7.8.5
   CDP-1,2-didodecanoylglycerol + Glycerol 3-phosphate → CMP + proton + Phosphatidylglycerophosphate (didodecanoyl, n-C12:0)  (cytosol)
   Genes: ERR2221351.contigs.RAST.CDS.1030 or ERR2221351.contigs.RAST.CDS.418
   MetaNetX MNXR69692

50. 1-tetradecanoyl-sn-glycerol 3-phosphate O-acyltransferase (n-C14:0) (AGPAT140), EC 2.3.1.51
   1-tetradecanoyl-sn-glycerol 3-phosphate + Myristoyl-ACP (n-C14:0ACP) → acyl carrier protein + 1,2-ditetradecanoyl-sn-glycerol 3-phosphate  (cytosol)
   Genes: ERR2221351.contigs.RAST.CDS.883 or ERR2221351.contigs.RAST.CDS.1017
   MetaNetX MNXR81582

51. 1-tetradec-7-enoyl-sn-glycerol 3-phosphate O-acyltransferase (n-C14:1) (AGPAT141), EC 2.3.1.51
   1-tetradec-7-enoyl-sn-glycerol 3-phosphate + cis-tetradec-7-enoyl-[acyl-carrier protein] (n-C14:1) → acyl carrier protein + 1,2-ditetradec-7-enoyl-sn-glycerol 3-phosphate  (cytosol)
   Genes: ERR2221351.contigs.RAST.CDS.1017 or ERR2221351.contigs.RAST.CDS.883
   MetaNetX MNXR68313

52. CDP-diacylglycerol synthetase (n-C14:1) (DASYN141), EC 2.7.7.41
   CTP + proton + 1,2-ditetradec-7-enoyl-sn-glycerol 3-phosphate → CDP-1,2-ditetradec-7-enoylglycerol + Diphosphate  (cytosol)
   Genes: ERR2221351.contigs.RAST.CDS.541
   MetaNetX MNXR68649

53. Phosphatidylglycerol synthase (n-C14:1) (PGSA141), EC 2.7.8.5
   CDP-1,2-ditetradec-7-enoylglycerol + Glycerol 3-phosphate → CMP + proton + Phosphatidylglycerophosphate (ditetradec-7-enoyl, n-C14:1)  (cytosol)
   Genes: ERR2221351.contigs.RAST.CDS.418 or ERR2221351.contigs.RAST.CDS.1030
   MetaNetX MNXR69694

54. 1-hexadecanoyl-sn-glycerol 3-phosphate O-acyltransferase (n-C16:0) (AGPAT160), EC 2.3.1.51
   1-hexadecanoyl-sn-glycerol 3-phosphate + Palmitoyl-ACP (n-C16:0ACP) → acyl carrier protein + 1,2-dihexadecanoyl-sn-glycerol 3-phosphate  (cytosol)
   Genes: ERR2221351.contigs.RAST.CDS.883 or ERR2221351.contigs.RAST.CDS.1017
   MetaNetX MNXR81583

55. 1-hexadec-7-enoyl-sn-glycerol 3-phosphate O-acyltransferase (n-C16:1) (AGPAT161), EC 2.3.1.51
   1-hexadec-9-enoyl-sn-glycerol 3-phosphate + cis-hexadec-9-enoyl-[acyl-carrier protein] (n-C16:1) → acyl carrier protein + 1,2-dihexadec-9-enoyl-sn-glycerol 3-phosphate  (cytosol)
   Genes: ERR2221351.contigs.RAST.CDS.883 or ERR2221351.contigs.RAST.CDS.1017
   MetaNetX MNXR81585

56. CDP-diacylglycerol synthetase (n-C16:1) (DASYN161), EC 2.7.7.41
   CTP + proton + 1,2-dihexadec-9-enoyl-sn-glycerol 3-phosphate → CDP-1,2-dihexadec-9-enoylglycerol + Diphosphate  (cytosol)
   Genes: ERR2221351.contigs.RAST.CDS.541
   MetaNetX MNXR68652

57. Phosphatidylglycerol synthase (n-C16:1) (PGSA161), EC 2.7.8.5
   CDP-1,2-dihexadec-9-enoylglycerol + Glycerol 3-phosphate → CMP + proton + Phosphatidylglycerophosphate (dihexadec-9-enoyl, n-C16:1)  (cytosol)
   Genes: ERR2221351.contigs.RAST.CDS.418 or ERR2221351.contigs.RAST.CDS.1030
   MetaNetX MNXR69697

58. 1-octadec-7-enoyl-sn-glycerol 3-phosphate O-acyltransferase (n-C18:1) (AGPAT181), EC 2.3.1.51
   1-octadec-11-enoyl-sn-glycerol 3-phosphate + cis-octadec-11-enoyl-[acyl-carrier protein] (n-C18:1) → acyl carrier protein + 1,2-dioctadec-11-enoyl-sn-glycerol 3-phosphate  (cytosol)
   Genes: ERR2221351.contigs.RAST.CDS.883 or ERR2221351.contigs.RAST.CDS.1017
   MetaNetX MNXR81588

59. CDP-diacylglycerol synthetase (n-C18:1) (DASYN181), EC 2.7.7.41
   CTP + proton + 1,2-dioctadec-11-enoyl-sn-glycerol 3-phosphate → CDP-1,2-dioctadec-11-enoylglycerol + Diphosphate  (cytosol)
   Genes: ERR2221351.contigs.RAST.CDS.541
   MetaNetX MNXR68654

60. Phosphatidylglycerol synthase (n-C18:1) (PGSA181), EC 2.7.8.5
   CDP-1,2-dioctadec-11-enoylglycerol + Glycerol 3-phosphate → CMP + proton + Phosphatidylglycerophosphate (dioctadec-11-enoyl, n-C18:1)  (cytosol)
   Genes: ERR2221351.contigs.RAST.CDS.1030 or ERR2221351.contigs.RAST.CDS.418
   MetaNetX MNXR69699

61. Glycerophosphodiester Phosphodiesterase (Glycerophosphocholine) (GPDDA1), EC 3.1.4.2, 3.1.4.46
   sn-Glycero-3-phosphocholine + Water → Choline + Glycerol 3-phosphate + proton  (cytosol)
   Genes: ERR2221351.contigs.RAST.CDS.741
   Rhea 16064; KEGG R01030; MetaNetX MNXR100410

62. glycerol-3-phosphate acyltransferase (C18:0) (G3PAT180), EC 2.3.1.15
   Glycerol 3-phosphate + Octadecanoyl-ACP (n-C18:0ACP) → 1-octadecanoyl-sn-glycerol 3-phosphate + acyl carrier protein  (cytosol)
   MetaNetX MNXR82926

63. 1-octadecanoyl-sn-glycerol 3-phosphate O-acyltransferase (n-C18:0) (AGPAT180), EC 2.3.1.51
   1-octadecanoyl-sn-glycerol 3-phosphate + Octadecanoyl-ACP (n-C18:0ACP) → acyl carrier protein + 1,2-dioctadecanoyl-sn-glycerol 3-phosphate  (cytosol)
   Genes: ERR2221351.contigs.RAST.CDS.1017 or ERR2221351.contigs.RAST.CDS.883
   MetaNetX MNXR81586

64. Lysophospholipase L1 (2-acylglycerophosphotidate, n-C18:0) (LPLIPAL1A180), EC 3.1.1.5
   1-octadecanoyl-sn-glycerol 3-phosphate + Water → Glycerol 3-phosphate + proton + octadecanoate (n-C18:0)  (cytosol)
   Genes: ERR2221351.contigs.RAST.CDS.105
   MetaNetX MNXR69336

65. glycerol-3-phosphate cytidylyltransferase (G3PCT), EC 2.7.7.39
   CTP + Glycerol 3-phosphate + proton → CDPglycerol + Diphosphate  (cytosol)
   MetaNetX MNXR99874

66. Glycerol-3-Phosphate Dehydrogenase (NAD) (G3PD1), EC 1.1.1.94
   Glycerol 3-phosphate + Nicotinamide adenine dinucleotide ⇌ Dihydroxyacetone phosphate + proton + Nicotinamide adenine dinucleotide - reduced  (cytosol)
   Genes: ERR2221351.contigs.RAST.CDS.884
   MetaNetX MNXR2438

67. glycerol-3-phosphate dehydrogenase (NADP) (G3PD2), EC 1.1.1.94
   Glycerol 3-phosphate + Nicotinamide adenine dinucleotide phosphate → Dihydroxyacetone phosphate + proton + Nicotinamide adenine dinucleotide phosphate - reduced  (cytosol)
   Genes: ERR2221351.contigs.RAST.CDS.884
   Rhea 11099; KEGG R00844; MetaNetX MNXR99877

68. Lysophospholipase L1 (2-acylglycerophosphotidate, n-C12:0) (LPLIPAL1A120), EC 3.1.1.5
   1-acyl-sn-glycerol 3-phosphate(2-) + Water → laurate + Glycerol 3-phosphate + proton  (cytosol)
   Genes: ERR2221351.contigs.RAST.CDS.105
   MetaNetX MNXR3269

69. Lysophospholipase L1 (2-acylglycerophosphotidate, n-C14:0) (LPLIPAL1A140), EC 3.1.1.5
   1-tetradecanoyl-sn-glycerol 3-phosphate + Water → Glycerol 3-phosphate + proton + tetradecanoate (n-C14:0)  (cytosol)
   Genes: ERR2221351.contigs.RAST.CDS.105
   MetaNetX MNXR3270

70. Lysophospholipase L1 (2-acylglycerophosphotidate, n-C14:1) (LPLIPAL1A141), EC 3.1.1.5
   1-tetradec-7-enoyl-sn-glycerol 3-phosphate + Water → Glycerol 3-phosphate + proton + tetradecenoate (n-C14:1)  (cytosol)
   Genes: ERR2221351.contigs.RAST.CDS.105
   MetaNetX MNXR69333

71. Lysophospholipase L1 (2-acylglycerophosphotidate, n-C16:0) (LPLIPAL1A160), EC 3.1.1.5
   1-hexadecanoyl-sn-glycerol 3-phosphate + Water → Glycerol 3-phosphate + proton + Hexadecanoate (n-C16:0)  (cytosol)
   Genes: ERR2221351.contigs.RAST.CDS.105
   MetaNetX MNXR69334

72. Lysophospholipase L1 (2-acylglycerophosphotidate, n-C16:1) (LPLIPAL1A161), EC 3.1.1.5
   1-hexadec-9-enoyl-sn-glycerol 3-phosphate + Water → Glycerol 3-phosphate + proton + Hexadecenoate (n-C16:1)  (cytosol)
   Genes: ERR2221351.contigs.RAST.CDS.105
   MetaNetX MNXR80380

73. Lysophospholipase L1 (2-acylglycerophosphotidate, n-C18:1) (LPLIPAL1A181), EC 3.1.1.5
   1-octadec-11-enoyl-sn-glycerol 3-phosphate + Water → Glycerol 3-phosphate + proton + octadecenoate (n-C18:1)  (cytosol)
   Genes: ERR2221351.contigs.RAST.CDS.105
   MetaNetX MNXR69337

74. Lysophospholipase L1 (2-acylglycerophosphoethanolamine, n-C12:0) (LPLIPAL1E120), EC 3.1.1.5
   1-Acyl-sn-glycero-3-phosphoethanolamine (n-C12:0) + Water → laurate + sn-Glycero-3-phosphoethanolamine + proton  (cytosol)
   Genes: ERR2221351.contigs.RAST.CDS.105
   MetaNetX MNXR94194

75. Glycerophosphodiester phosphodiesterase (Glycerophosphoethanolamine) (GPDDA2), EC 3.1.4.46
   sn-Glycero-3-phosphoethanolamine + Water → Ethanolamine + Glycerol 3-phosphate + proton  (cytosol)
   Genes: ERR2221351.contigs.RAST.CDS.741
   MetaNetX MNXR2803

76. Lysophospholipase L1 (2-acylglycerophosphoethanolamine, n-C14:0) (LPLIPAL1E140), EC 3.1.1.5
   1-Acyl-sn-glycero-3-phosphoethanolamine (n-C14:0) + Water → sn-Glycero-3-phosphoethanolamine + proton + tetradecanoate (n-C14:0)  (cytosol)
   Genes: ERR2221351.contigs.RAST.CDS.105
   MetaNetX MNXR3277

77. Lysophospholipase L1 (2-acylglycerophosphoethanolamine, n-C14:1) (LPLIPAL1E141), EC 3.1.1.5
   1-Acyl-sn-glycero-3-phosphoethanolamine (n-C14:1) + Water → sn-Glycero-3-phosphoethanolamine + proton + tetradecenoate (n-C14:1)  (cytosol)
   Genes: ERR2221351.contigs.RAST.CDS.105
   MetaNetX MNXR94195

78. Lysophospholipase L1 (2-acylglycerophosphoethanolamine, n-C16:0) (LPLIPAL1E160), EC 3.1.1.5
   1-Acyl-sn-glycero-3-phosphoethanolamine (n-C16:0) + Water → sn-Glycero-3-phosphoethanolamine + proton + Hexadecanoate (n-C16:0)  (cytosol)
   Genes: ERR2221351.contigs.RAST.CDS.105
   MetaNetX MNXR3279

79. Lysophospholipase L1 (2-acylglycerophosphoethanolamine, n-C16:1) (LPLIPAL1E161), EC 3.1.1.5
   1-Acyl-sn-glycero-3-phosphoethanolamine (n-C16:1) + Water → sn-Glycero-3-phosphoethanolamine + proton + Hexadecenoate (n-C16:1)  (cytosol)
   Genes: ERR2221351.contigs.RAST.CDS.105
   MetaNetX MNXR94196

80. Lysophospholipase L1 (2-acylglycerophosphoethanolamine, n-C18:0) (LPLIPAL1E180), EC 3.1.1.5
   1-Acyl-sn-glycero-3-phosphoethanolamine (n-C18:0) + Water → sn-Glycero-3-phosphoethanolamine + proton + octadecanoate (n-C18:0)  (cytosol)
   Genes: ERR2221351.contigs.RAST.CDS.105
   MetaNetX MNXR80382

81. Lysophospholipase L1 (2-acylglycerophosphoethanolamine, n-C18:1) (LPLIPAL1E181), EC 3.1.1.5
   1-Acyl-sn-glycero-3-phosphoethanolamine (n-C18:1) + Water → sn-Glycero-3-phosphoethanolamine + proton + octadecenoate (n-C18:1)  (cytosol)
   Genes: ERR2221351.contigs.RAST.CDS.105
   MetaNetX MNXR80383

82. Lysophospholipase L1 (2-acylglycerophosphoglycerol, n-C12:0) (LPLIPAL1G120), EC 3.1.1.5
   1-Acyl-sn-glycero-3-phosphoglycerol (n-C12:0) + Water → laurate + Glycerophosphoglycerol + proton  (cytosol)
   Genes: ERR2221351.contigs.RAST.CDS.105
   MetaNetX MNXR94197

83. Glycerophosphodiester phosphodiesterase (Glycerophosphoglycerol) (GPDDA4), EC 3.1.4.46
   Glycerophosphoglycerol + Water → Glycerol 3-phosphate + Glycerol + proton  (cytosol)
   Genes: ERR2221351.contigs.RAST.CDS.741
   MetaNetX MNXR69183

84. Lysophospholipase L1 (2-acylglycerophosphoglycerol, n-C14:0) (LPLIPAL1G140), EC 3.1.1.5
   1-Acyl-sn-glycero-3-phosphoglycerol (n-C14:0) + Water → Glycerophosphoglycerol + proton + tetradecanoate (n-C14:0)  (cytosol)
   Genes: ERR2221351.contigs.RAST.CDS.105
   MetaNetX MNXR94198

85. Lysophospholipase L1 (2-acylglycerophosphoglycerol, n-C14:1) (LPLIPAL1G141), EC 3.1.1.5
   1-Acyl-sn-glycero-3-phosphoglycerol (n-C14:1) + Water → Glycerophosphoglycerol + proton + tetradecenoate (n-C14:1)  (cytosol)
   Genes: ERR2221351.contigs.RAST.CDS.105
   MetaNetX MNXR94199

86. Lysophospholipase L1 (2-acylglycerophosphoglycerol, n-C16:0) (LPLIPAL1G160), EC 3.1.1.5
   1-Acyl-sn-glycero-3-phosphoglycerol (n-C16:0) + Water → Glycerophosphoglycerol + proton + Hexadecanoate (n-C16:0)  (cytosol)
   Genes: ERR2221351.contigs.RAST.CDS.105
   MetaNetX MNXR94200

87. Lysophospholipase L1 (2-acylglycerophosphoglycerol, n-C16:1) (LPLIPAL1G161), EC 3.1.1.5
   1-Acyl-sn-glycero-3-phosphoglycerol (n-C16:1) + Water → Glycerophosphoglycerol + proton + Hexadecenoate (n-C16:1)  (cytosol)
   Genes: ERR2221351.contigs.RAST.CDS.105
   MetaNetX MNXR94201

88. Lysophospholipase L1 (2-acylglycerophosphoglycerol, n-C18:0) (LPLIPAL1G180), EC 3.1.1.5
   1-Acyl-sn-glycero-3-phosphoglycerol (n-C18:0) + Water → Glycerophosphoglycerol + proton + octadecanoate (n-C18:0)  (cytosol)
   Genes: ERR2221351.contigs.RAST.CDS.105
   MetaNetX MNXR94202

89. Lysophospholipase L1 (2-acylglycerophosphoglycerol, n-C18:1) (LPLIPAL1G181), EC 3.1.1.5
   1-Acyl-sn-glycero-3-phosphoglycerol (n-C18:1) + Water → Glycerophosphoglycerol + proton + octadecenoate (n-C18:1)  (cytosol)
   Genes: ERR2221351.contigs.RAST.CDS.105
   MetaNetX MNXR69346

90. Lysophospholipase L2 (2-acylglycerophosphotidate, n-C12:0) (LPLIPAL2A120), EC 3.1.1.5
   2-dodecanoyl-sn-glycerol 3-phosphate + Water → laurate + Glycerol 3-phosphate + 2 proton  (cytosol)
   Genes: ERR2221351.contigs.RAST.CDS.105
   MetaNetX MNXR69347

91. Lysophospholipase L2 (2-acylglycerophosphotidate, n-C14:0) (LPLIPAL2A140), EC 3.1.1.5
   2-tetradecanoyl-sn-glycerol 3-phosphate + Water → Glycerol 3-phosphate + 2 proton + tetradecanoate (n-C14:0)  (cytosol)
   Genes: ERR2221351.contigs.RAST.CDS.105
   MetaNetX MNXR69348

92. Lysophospholipase L2 (2-acylglycerophosphotidate, n-C14:1) (LPLIPAL2A141), EC 3.1.1.5
   2-tetradec-7-enoyl-sn-glycerol 3-phosphate + Water → Glycerol 3-phosphate + 2 proton + tetradecenoate (n-C14:1)  (cytosol)
   Genes: ERR2221351.contigs.RAST.CDS.105
   MetaNetX MNXR69349

93. Lysophospholipase L2 (2-acylglycerophosphotidate, n-C16:0) (LPLIPAL2A160), EC 3.1.1.5
   2-hexadecanoyl-sn-glycerol 3-phosphate + Water → Glycerol 3-phosphate + 2 proton + Hexadecanoate (n-C16:0)  (cytosol)
   Genes: ERR2221351.contigs.RAST.CDS.105
   MetaNetX MNXR83224

94. Lysophospholipase L2 (2-acylglycerophosphotidate, n-C16:1) (LPLIPAL2A161), EC 3.1.1.5
   2-hexadec-9-enoyl-sn-glycerol 3-phosphate + Water → Glycerol 3-phosphate + 2 proton + Hexadecenoate (n-C16:1)  (cytosol)
   Genes: ERR2221351.contigs.RAST.CDS.105
   MetaNetX MNXR80385

95. Lysophospholipase L2 (2-acylglycerophosphotidate, n-C18:0) (LPLIPAL2A180), EC 3.1.1.5
   2-octadecanoyl-sn-glycerol 3-phosphate + Water → Glycerol 3-phosphate + 2 proton + octadecanoate (n-C18:0)  (cytosol)
   Genes: ERR2221351.contigs.RAST.CDS.105
   MetaNetX MNXR83225

96. Lysophospholipase L2 (2-acylglycerophosphotidate, n-C18:1) (LPLIPAL2A181), EC 3.1.1.5
   2-octadec-11-enoyl-sn-glycerol 3-phosphate + Water → Glycerol 3-phosphate + 2 proton + octadecenoate (n-C18:1)  (cytosol)
   Genes: ERR2221351.contigs.RAST.CDS.105
   MetaNetX MNXR69352

97. Lysophospholipase L2 (2-acylglycerophosphoethanolamine, n-C12:0) (LPLIPAL2E120), EC 3.1.1.5
   2-Acyl-sn-glycero-3-phosphoethanolamine (n-C12:0) + Water → laurate + sn-Glycero-3-phosphoethanolamine + proton  (cytosol)
   Genes: ERR2221351.contigs.RAST.CDS.105
   MetaNetX MNXR94217

98. Lysophospholipase L2 (2-acylglycerophosphoethanolamine, n-C14:0) (LPLIPAL2E140), EC 3.1.1.5
   2-Acyl-sn-glycero-3-phosphoethanolamine (n-C14:0) + Water → sn-Glycero-3-phosphoethanolamine + proton + tetradecanoate (n-C14:0)  (cytosol)
   Genes: ERR2221351.contigs.RAST.CDS.105
   MetaNetX MNXR3312

99. Lysophospholipase L2 (2-acylglycerophosphoethanolamine, n-C14:1) (LPLIPAL2E141), EC 3.1.1.5
   2-Acyl-sn-glycero-3-phosphoethanolamine (n-C14:1) + Water → sn-Glycero-3-phosphoethanolamine + proton + tetradecenoate (n-C14:1)  (cytosol)
   Genes: ERR2221351.contigs.RAST.CDS.105
   MetaNetX MNXR94218

100. Lysophospholipase L2 (2-acylglycerophosphoethanolamine, n-C16:0) (LPLIPAL2E160), EC 3.1.1.5
   2-Acyl-sn-glycero-3-phosphoethanolamine (n-C16:0) + Water → sn-Glycero-3-phosphoethanolamine + proton + Hexadecanoate (n-C16:0)  (cytosol)
   Genes: ERR2221351.contigs.RAST.CDS.105
   MetaNetX MNXR69370

101. Lysophospholipase L2 (2-acylglycerophosphoethanolamine, n-C16:1) (LPLIPAL2E161), EC 3.1.1.5
   2-Acyl-sn-glycero-3-phosphoethanolamine (n-C16:1) + Water → sn-Glycero-3-phosphoethanolamine + proton + Hexadecenoate (n-C16:1)  (cytosol)
   Genes: ERR2221351.contigs.RAST.CDS.105
   MetaNetX MNXR94219

102. Lysophospholipase L2 (2-acylglycerophosphoethanolamine, n-C18:0) (LPLIPAL2E180), EC 3.1.1.5
   2-Acyl-sn-glycero-3-phosphoethanolamine (n-C18:0) + Water → sn-Glycero-3-phosphoethanolamine + proton + octadecanoate (n-C18:0)  (cytosol)
   Genes: ERR2221351.contigs.RAST.CDS.105
   MetaNetX MNXR69371

103. Lysophospholipase L2 (2-acylglycerophosphoethanolamine, n-C18:1) (LPLIPAL2E181), EC 3.1.1.5
   2-Acyl-sn-glycero-3-phosphoethanolamine (n-C18:1) + Water → sn-Glycero-3-phosphoethanolamine + proton + octadecenoate (n-C18:1)  (cytosol)
   Genes: ERR2221351.contigs.RAST.CDS.105
   MetaNetX MNXR94220

104. Lysophospholipase L2 (2-acylglycerophosphoglycerol, n-C12:0) (LPLIPAL2G120), EC 3.1.1.5
   2-Acyl-sn-glycero-3-phosphoglycerol (n-C12:0) + Water → laurate + Glycerophosphoglycerol + proton  (cytosol)
   Genes: ERR2221351.contigs.RAST.CDS.105
   MetaNetX MNXR94221

105. Lysophospholipase L2 (2-acylglycerophosphoglycerol, n-C14:0) (LPLIPAL2G140), EC 3.1.1.5
   2-Acyl-sn-glycero-3-phosphoglycerol (n-C14:0) + Water → Glycerophosphoglycerol + proton + tetradecanoate (n-C14:0)  (cytosol)
   Genes: ERR2221351.contigs.RAST.CDS.105
   MetaNetX MNXR94222

106. Lysophospholipase L2 (2-acylglycerophosphoglycerol, n-C14:1) (LPLIPAL2G141), EC 3.1.1.5
   2-Acyl-sn-glycero-3-phosphoglycerol (n-C14:1) + Water → Glycerophosphoglycerol + proton + tetradecenoate (n-C14:1)  (cytosol)
   Genes: ERR2221351.contigs.RAST.CDS.105
   MetaNetX MNXR94223

107. Lysophospholipase L2 (2-acylglycerophosphoglycerol, n-C16:0) (LPLIPAL2G160), EC 3.1.1.5
   2-Acyl-sn-glycero-3-phosphoglycerol (n-C16:0) + Water → Glycerophosphoglycerol + proton + Hexadecanoate (n-C16:0)  (cytosol)
   Genes: ERR2221351.contigs.RAST.CDS.105
   MetaNetX MNXR94224

108. Lysophospholipase L2 (2-acylglycerophosphoglycerol, n-C16:1) (LPLIPAL2G161), EC 3.1.1.5
   2-Acyl-sn-glycero-3-phosphoglycerol (n-C16:1) + Water → Glycerophosphoglycerol + proton + Hexadecenoate (n-C16:1)  (cytosol)
   Genes: ERR2221351.contigs.RAST.CDS.105
   MetaNetX MNXR94225

109. Lysophospholipase L2 (2-acylglycerophosphoglycerol, n-C18:0) (LPLIPAL2G180), EC 3.1.1.5
   2-Acyl-sn-glycero-3-phosphoglycerol (n-C18:0) + Water → Glycerophosphoglycerol + proton + octadecanoate (n-C18:0)  (cytosol)
   Genes: ERR2221351.contigs.RAST.CDS.105
   MetaNetX MNXR94226

110. Lysophospholipase L2 (2-acylglycerophosphoglycerol, n-C18:1) (LPLIPAL2G181), EC 3.1.1.5
   2-Acyl-sn-glycero-3-phosphoglycerol (n-C18:1) + Water → Glycerophosphoglycerol + proton + octadecenoate (n-C18:1)  (cytosol)
   Genes: ERR2221351.contigs.RAST.CDS.105
   MetaNetX MNXR94227